Pathway: Folate biosynthesis - Bradyrhizobium japonicum E109
KEGG pathway bjp00790
Organism: Bradyrhizobium japonicum E109 (Prokaryotes > Bacteria > Alphaproteobacteria > Bradyrhizobium)
Derived from the reference map by orthology, which does not show that the pathway is active here.
Class: Metabolism > Metabolism of cofactors and vitamins

## Tetrahydrofolate biosynthesis, GTP => THF (module M00126, complete in this genome)
1) GTP => Formamidopyrimidine nucleoside triphosphate. GTP + H2O <=> Formamidopyrimidine nucleoside triphosphate (R00428, EC 3.5.4.16). Catalysed by GTP cyclohydrolase IA: RN69_20550.
2) Formamidopyrimidine nucleoside triphosphate => 2,5-Diaminopyrimidine nucleoside triphosphate. Formamidopyrimidine nucleoside triphosphate + H2O <=> 2,5-Diaminopyrimidine nucleoside triphosphate + Formate (R05046, EC 3.5.4.16). Catalysed by GTP cyclohydrolase IA: RN69_20550.
3) 2,5-Diaminopyrimidine nucleoside triphosphate <=> 2,5-Diamino-6-(5'-triphosphoryl-3',4'-trihydroxy-2'-oxopentyl)-amino-4-oxopyrimidine (R05048, EC 3.5.4.16). Catalysed by GTP cyclohydrolase IA: RN69_20550.
4) 2,5-Diamino-6-(5'-triphosphoryl-3',4'-trihydroxy-2'-oxopentyl)-amino-4-oxopyrimidine => 7,8-Dihydroneopterin 3'-triphosphate. 7,8-Dihydroneopterin 3'-triphosphate + H2O <=> 2,5-Diamino-6-(5'-triphosphoryl-3',4'-trihydroxy-2'-oxopentyl)-amino-4-oxopyrimidine (R04639, EC 3.5.4.16). Catalysed by GTP cyclohydrolase IA: RN69_20550.
5) 7,8-Dihydroneopterin 3'-triphosphate => Dihydroneopterin phosphate. Reaction R04638. No gene is listed for this step.
6) Dihydroneopterin phosphate => 7,8-Dihydroneopterin. Reaction R04621. No gene is listed for this step.
- Alternative to steps 5-6: 7,8-Dihydroneopterin 3'-triphosphate => 7,8-Dihydroneopterin. 7,8-Dihydroneopterin 3'-triphosphate + 3 H2O <=> 7,8-Dihydroneopterin + 3 Orthophosphate (R04620, EC 3.1.3.1). Catalysed by alkaline phosphatase: RN69_02405; alkaline phosphatase D: RN69_34895, RN69_02470.
7) 7,8-Dihydroneopterin => 6-(Hydroxymethyl)-7,8-dihydropterin. 7,8-Dihydroneopterin <=> Glycolaldehyde + 6-(Hydroxymethyl)-7,8-dihydropterin (R03504, EC 4.1.2.25). Catalysed by 7,8-dihydroneopterin aldolase/epimerase/oxygenase: RN69_32520.
8) 6-(Hydroxymethyl)-7,8-dihydropterin => 6-Hydroxymethyl-7,8-dihydropterin diphosphate. ATP + 6-(Hydroxymethyl)-7,8-dihydropterin <=> AMP + 6-Hydroxymethyl-7,8-dihydropterin diphosphate (R03503, EC 2.7.6.3). Catalysed by 2-amino-4-hydroxy-6-hydroxymethyldihydropteridine diphosphokinase: RN69_32525.
9) From the product of step 7: 6-(Hydroxymethyl)-7,8-dihydropterin => Dihydropteroate. 6-(Hydroxymethyl)-7,8-dihydropterin + 4-Aminobenzoate <=> Dihydropteroate + H2O (R03066, EC 2.5.1.15). Catalysed by dihydropteroate synthase: RN69_32515.
10) From the product of step 8: 6-Hydroxymethyl-7,8-dihydropterin diphosphate => Dihydropteroate. 6-Hydroxymethyl-7,8-dihydropterin diphosphate + 4-Aminobenzoate <=> Diphosphate + Dihydropteroate (R03067, EC 2.5.1.15). Catalysed by dihydropteroate synthase: RN69_32515.
11) Dihydropteroate => Dihydrofolate. ATP + Dihydropteroate + L-Glutamate <=> ADP + Orthophosphate + Dihydrofolate (R02237, EC 6.3.2.12, 6.3.2.17). Catalysed by dihydrofolate synthase / folylpolyglutamate synthase: RN69_03660.
12) Dihydrofolate <=> Tetrahydrofolate. Tetrahydrofolate + NAD+ <=> Dihydrofolate + NADH + H+ (R00936, EC 1.5.1.3). Catalysed by dihydrofolate reductase: RN69_14275. Alternatively: Tetrahydrofolate + NADP+ <=> Dihydrofolate + NADPH + H+ (R00939, EC 1.5.1.3). Catalysed by dihydrofolate reductase: RN69_14275.

## PreQ1 biosynthesis, GTP => 7-Aminomethyl-7-deazaguanine (module M00988, complete in this genome)
1) GTP => Formamidopyrimidine nucleoside triphosphate. Reaction R00428 (RN69_20550), as in step 1 of module M00126.
2) Formamidopyrimidine nucleoside triphosphate => 2,5-Diaminopyrimidine nucleoside triphosphate. Reaction R05046 (RN69_20550), as in step 2 of module M00126.
3) 2,5-Diaminopyrimidine nucleoside triphosphate => 2,5-Diamino-6-(5'-triphosphoryl-3',4'-trihydroxy-2'-oxopentyl)-amino-4-oxopyrimidine. Reaction R05048 (RN69_20550), as in step 3 of module M00126.
4) 2,5-Diamino-6-(5'-triphosphoryl-3',4'-trihydroxy-2'-oxopentyl)-amino-4-oxopyrimidine => 7,8-Dihydroneopterin 3'-triphosphate. Reaction R04639 (RN69_20550), as in step 4 of module M00126.
5) 7,8-Dihydroneopterin 3'-triphosphate => 6-Carboxy-5,6,7,8-tetrahydropterin. 7,8-Dihydroneopterin 3'-triphosphate + H2O <=> 6-Carboxy-5,6,7,8-tetrahydropterin + Acetaldehyde + Triphosphate (R09959, EC 4.1.2.50). Catalysed by 6-pyruvoyltetrahydropterin/6-carboxytetrahydropterin synthase: RN69_35615.
6) 6-Carboxy-5,6,7,8-tetrahydropterin => 7-Carboxy-7-carbaguanine. 6-Carboxy-5,6,7,8-tetrahydropterin <=> 7-Carboxy-7-carbaguanine + Ammonia (R10002, EC 4.3.99.3). Catalysed by 7-carboxy-7-deazaguanine synthase: RN69_35610.
7) 7-Carboxy-7-carbaguanine => 7-Cyano-7-carbaguanine. 2 ATP + Ammonia + 7-Carboxy-7-carbaguanine <=> 2 AMP + 2 Diphosphate + 7-Cyano-7-carbaguanine (R09978, EC 6.3.4.20). Catalysed by 7-cyano-7-deazaguanine synthase: RN69_25560.
8) 7-Cyano-7-carbaguanine => 7-Aminomethyl-7-carbaguanine. 7-Aminomethyl-7-carbaguanine + 2 NADP+ <=> 7-Cyano-7-carbaguanine + 2 NADPH + 2 H+ (R07605, EC 1.7.1.13). Catalysed by 7-cyano-7-deazaguanine reductase: RN69_23980.

## Molybdenum cofactor biosynthesis, GTP => molybdenum cofactor (module M00880, complete in this genome)
1) GTP => (8S)-3',8-Cyclo-7,8-dihydroguanosine 5'-triphosphate. GTP + S-Adenosyl-L-methionine + Reduced acceptor <=> (8S)-3',8-Cyclo-7,8-dihydroguanosine 5'-triphosphate + 5'-Deoxyadenosine + L-Methionine + Acceptor (R09394, EC 4.1.99.22). Catalysed by GTP 3',8-cyclase: RN69_29685.
2) (8S)-3',8-Cyclo-7,8-dihydroguanosine 5'-triphosphate => Precursor Z. (8S)-3',8-Cyclo-7,8-dihydroguanosine 5'-triphosphate + H2O <=> Precursor Z + Diphosphate (R11372, EC 4.6.1.17). Catalysed by cyclic pyranopterin monophosphate synthase: moaC (RN69_23870).
3) Precursor Z => Molybdopterin. Precursor Z + 2 Thiocarboxy-[sulfur-carrier protein] <=> Molybdopterin + 2 Sulfur-carrier protein (R09395, EC 2.8.1.12). Catalysed by molybdopterin synthase catalytic subunit: RN69_08970.
4) Molybdopterin => Adenylated molybdopterin. ATP + Molybdopterin <=> Diphosphate + Adenylated molybdopterin (R09726, EC 2.7.7.75). Catalysed by molybdopterin adenylyltransferase: RN69_35460.
5) Adenylated molybdopterin => Molybdoenzyme molybdenum cofactor. Adenylated molybdopterin + Molybdate <=> Molybdoenzyme molybdenum cofactor + AMP + H2O (R09735, EC 2.10.1.1). Catalysed by molybdopterin molybdotransferase: RN69_23820, RN69_36520, RN69_36545, RN69_36550.

## Further reactions
- GTP => 2,5-Diamino-6-(5-phospho-D-ribosylamino)pyrimidin-4(3H)-one. GTP + 4 H2O <=> Formate + 2,5-Diamino-6-(5-phospho-D-ribosylamino)pyrimidin-4(3H)-one + 2 Orthophosphate (R00425, EC 3.5.4.25). Catalysed by 3,4-dihydroxy 2-butanone 4-phosphate synthase / GTP cyclohydrolase II: RN69_34855.
- 7,8-Dihydroneopterin 3'-triphosphate => 6-Pyruvoyltetrahydropterin. 7,8-Dihydroneopterin 3'-triphosphate <=> 6-Pyruvoyltetrahydropterin + Triphosphate (R04286, EC 4.2.3.12). Catalysed by 6-pyruvoyltetrahydropterin/6-carboxytetrahydropterin synthase: RN69_35615.
- 7,8-Dihydroneopterin => 7,8-Dihydroxanthopterin. 7,8-Dihydroneopterin + Oxygen <=> 7,8-Dihydroxanthopterin + Formate + Glycolaldehyde (R11037, EC 1.13.11.81). Catalysed by 7,8-dihydroneopterin aldolase/epimerase/oxygenase: RN69_32520.
- 7,8-Dihydroneopterin <=> 7,8-Dihydromonapterin (R11073, EC 5.1.99.8). Catalysed by 7,8-dihydroneopterin aldolase/epimerase/oxygenase: RN69_32520.
- 4-(beta-D-Ribofuranosyl)aniline 5'-phosphate + 6-Hydroxymethyl-7,8-dihydropterin diphosphate => N-[(7,8-Dihydropterin-6-yl)methyl]-4-(beta-D-ribofuranosyl)aniline 5'-phosphate. 6-Hydroxymethyl-7,8-dihydropterin diphosphate + 4-(beta-D-Ribofuranosyl)aniline 5'-phosphate <=> N-[(7,8-Dihydropterin-6-yl)methyl]-4-(beta-D-ribofuranosyl)aniline 5'-phosphate + Diphosphate (R10339, EC 2.5.1.105). Catalysed by 7,8-dihydropterin-6-yl-methyl-4-(beta-D-ribofuranosyl)aminobenzene 5'-phosphate synthase: RN69_19620.
- Dihydrofolate <=> Folate. Dihydrofolate + NAD+ <=> Folate + NADH + H+ (R02235, EC 1.5.1.3). Catalysed by dihydrofolate reductase: RN69_14275.
- Folate => Tetrahydrofolate. Tetrahydrofolate + 2 NAD+ <=> Folate + 2 NADH + 2 H+ (R00937, EC 1.5.1.3). Catalysed by dihydrofolate reductase: RN69_14275.
- Tetrahydrofolate <=> THF-L-glutamate. ATP + Tetrahydrofolate + L-Glutamate <=> ADP + Orthophosphate + THF-L-glutamate (R00942, EC 6.3.2.17). Catalysed by dihydrofolate synthase / folylpolyglutamate synthase: RN69_03660.
- Folate => Tetrahydrofolate. Tetrahydrofolate + 2 NADP+ <=> Folate + 2 NADPH + 2 H+ (R00940, EC 1.5.1.3). Catalysed by dihydrofolate reductase: RN69_14275.
- Dihydrofolate <=> Folate. Dihydrofolate + NADP+ <=> Folate + NADPH + H+ (R02236, EC 1.5.1.3). Catalysed by dihydrofolate reductase: RN69_14275.
- 4a-Hydroxytetrahydrobiopterin => Dihydrobiopterin. 4a-Hydroxytetrahydrobiopterin <=> Dihydrobiopterin + H2O (R04734, EC 4.2.1.96). Catalysed by 4a-hydroxytetrahydrobiopterin dehydratase: RN69_02460.
- 7,8-Dihydrobiopterin => Tetrahydrobiopterin. Tetrahydrobiopterin + NADP+ <=> 7,8-Dihydrobiopterin + NADPH + H+ (R11765, EC 1.5.1.3). Catalysed by dihydrofolate reductase: RN69_14275.
- Molybdoenzyme molybdenum cofactor => Guanylyl molybdenum cofactor. Molybdoenzyme molybdenum cofactor + GTP <=> Guanylyl molybdenum cofactor + Diphosphate (R11581, EC 2.7.7.77). Catalysed by molybdenum cofactor guanylyltransferase: RN69_36535.
- Molybdoenzyme molybdenum cofactor => Cytidylyl molybdenum cofactor. Molybdoenzyme molybdenum cofactor + CTP <=> Cytidylyl molybdenum cofactor + Diphosphate (R11582, EC 2.7.7.76). Catalysed by molybdenum cofactor cytidylyltransferase: RN69_19780.
- Chorismate => 4-Amino-4-deoxychorismate. Chorismate + L-Glutamine <=> 4-Amino-4-deoxychorismate + L-Glutamate (R01716, EC 2.6.1.85). Catalysed by para-aminobenzoate synthetase component II: RN69_37690; para-aminobenzoate synthetase component I: RN69_37685.
- THF-polyglutamate <=> THF-polyglutamate. ATP + THF-polyglutamate(n) + L-Glutamate <=> ADP + Orthophosphate + THF-polyglutamate(n+1) (R04241, EC 6.3.2.17). Catalysed by dihydrofolate synthase / folylpolyglutamate synthase: RN69_03660.

## Modules complete in this genome
- Tetrahydrofolate biosynthesis, GTP => THF (M00126)
- Molybdenum cofactor biosynthesis, GTP => molybdenum cofactor (M00880)
- PreQ1 biosynthesis, GTP => 7-Aminomethyl-7-deazaguanine (M00988)
